EMBL GEMs Methylogaea oryzae JCM 16910: Vitamins and Cofactor Biosynthesis
Organism: Methylogaea oryzae JCM 16910
4 reactions and 1 gene.
The model file names no subsystems; reactions are grouped by the subsystem or pathway that their identifiers have in BiGG, VMH, KEGG or MetaCyc, so a group may be only a fragment of its pathway.

- 4-Amino-5-hydroxymethyl-2-methylpyrimidine + CTP → 4-Amino-2-methyl-5-phosphomethylpyrimidine + CDP + H+ in the cytosol. Hydroxymethylpyrimidine kinase (CTP), encoded by WP_054773671.1.
- 4-Amino-5-hydroxymethyl-2-methylpyrimidine + UTP → 4-Amino-2-methyl-5-phosphomethylpyrimidine + H+ + UDP in the cytosol. Hydroxymethylpyrimidine kinase (UTP), encoded by WP_054773671.1.
- 4-Amino-5-hydroxymethyl-2-methylpyrimidine + GTP → 4-Amino-2-methyl-5-phosphomethylpyrimidine + GDP + H+ in the cytosol. Hydroxymethylpyrimidine kinase (GTP), encoded by WP_054773671.1.
- D-4'-Phosphopantothenate + CTP + L-Cysteine → N-((R)-4-Phosphopantothenoyl)-L-cysteine + CDP + H+ + Phosphate in the cytosol. Phosphopantothenate-cysteine ligase (EC 6.3.2.5), no gene assigned.